UDP-N-acetyl-alpha-D-glucosamine biosynthesis in Keratinibaculum paraultunense

Class: Nucleotide-sugar biosynthesis. Proteins placed by automatic annotation (unreviewed entries).

Sub-pathway: UDP-N-acetyl-alpha-D-glucosamine from N-acetyl-alpha-D-glucosamine 1-phosphate
Step 1 of 1: UDP-N-acetylglucosamine diphosphorylase (EC 2.7.7.23); glucosamine-1-phosphate N-acetyltransferase (EC 2.3.1.157). Genes: glmU (EDD65_10948, A0A4R3KSB5)
  N-acetyl-alpha-D-glucosamine 1-phosphate + UTP + H(+) = UDP-N-acetyl-alpha-D-glucosamine + diphosphate [RHEA:13509]
  alpha-D-glucosamine 1-phosphate + acetyl-CoA = N-acetyl-alpha-D-glucosamine 1-phosphate + CoA + H(+) [RHEA:13725]
